Terpenoid biosynthesis in Pseudocercospora fijiensis CIRAD86

Class: Secondary metabolite biosynthesis. Proteins placed by automatic annotation (unreviewed entries).

Member: 4-hydroxybenzoate polyprenyltransferase (EC 2.5.1.39). Genes: MYCFIDRAFT_187365 (M3B4K2)
  an all-trans-polyprenyl diphosphate + 4-hydroxybenzoate = a 4-hydroxy-3-(all-trans-polyprenyl)benzoate + diphosphate [RHEA:44504]
